L-leucine biosynthesis in Flavobacterium bomense

Class: Amino-acid biosynthesis. Proteins placed by automatic annotation (unreviewed entries).

Sub-pathway: L-leucine from 3-methyl-2-oxobutanoate
Step 2 of 4: 3-isopropylmalate dehydratase (EC 4.2.1.33). Genes: leuC (EKL98_09415, A0A3S0UYT1), leuD (EKL98_09420, A0A432CM17)
  (2R,3S)-3-isopropylmalate = (2S)-2-isopropylmalate [RHEA:32287]
Step 3 of 4: 3-isopropylmalate dehydrogenase (EC 1.1.1.85). Genes: leuB (EKL98_09430, A0A3S0MZY8)
  (2R,3S)-3-isopropylmalate + NAD(+) = 4-methyl-2-oxopentanoate + CO2 + NADH [RHEA:32271]
